MapMan bin: Amino acid metabolism > biosynthesis > pyruvate family > pyruvate-derived amino acids > acetolactate synthase complex > regulatory subunit
Species: Calamus simplicifolius
Database: MapMan bin assignment (PLAZA 5.0)
Identifier: 4.1.3.2.1.2
Parent bin: Amino acid metabolism > biosynthesis > pyruvate family > pyruvate-derived amino acids > acetolactate synthase complex

Genes assigned to this bin (2):
- CALSI_Maker00012065
- CALSI_Maker00037388
